Glycerol degradation via glycerol kinase pathway in Paramuricea clavata

Class: Polyol metabolism. Proteins placed by automatic annotation (unreviewed entries).

Sub-pathway: sn-glycerol 3-phosphate from glycerol
Step 1 of 1: glycerol kinase (EC 2.7.1.30). Genes: PACLA_8A065451 (A0A6S7JT39)
  glycerol + ATP = sn-glycerol 3-phosphate + ADP + H(+) [RHEA:21644]
